Organism: Panicum virgatum
Source: PlantRegMap

Genes with the motif in their promoter (976):
Pavir.4NG092400, Pavir.9KG356900, Pavir.5KG000600, Pavir.3KG216200, Pavir.5KG755800, Pavir.8NG191700, Pavir.9NG055800, Pavir.5KG625500, Pavir.9KG121600, Pavir.1KG421000, Pavir.8KG265000, Pavir.4NG215100, Pavir.1NG286600, Pavir.5KG744100, Pavir.7KG376600, Pavir.7KG346800, Pavir.7KG036800, Pavir.1NG072400, Pavir.9NG508600, Pavir.2NG014200, Pavir.J127200, Pavir.2KG366800, Pavir.5NG439800, Pavir.2KG344100, Pavir.J396500,
Pavir.7KG103200, Pavir.5KG232000, Pavir.1KG024800, Pavir.7KG026900, Pavir.4KG295800, Pavir.5KG339700, Pavir.2KG270800, Pavir.1NG190300, Pavir.5KG762600, Pavir.8NG022400, Pavir.1KG312000, Pavir.J605000, Pavir.J191800, Pavir.8KG400700, Pavir.J586100, Pavir.2NG427600, Pavir.7NG361000, Pavir.1NG046800, Pavir.2KG510700, Pavir.3KG192100, Pavir.5NG095900, Pavir.6NG119400, Pavir.6NG149500, Pavir.6NG072200, Pavir.6NG115900,
Pavir.3NG227000, Pavir.1NG555800, Pavir.9NG357100, Pavir.J422500, Pavir.9NG087400, Pavir.1KG546000, Pavir.7NG330700, Pavir.1NG184200, Pavir.8NG324800, Pavir.3NG291700, Pavir.J465400, Pavir.7KG333300, Pavir.8NG338300, Pavir.7NG169200, Pavir.2NG273400, Pavir.4KG168500, Pavir.6KG258500, Pavir.4KG300900, Pavir.J721900, Pavir.2KG037900, Pavir.9NG363300, Pavir.J121500, Pavir.2KG217300, Pavir.5NG060900, Pavir.9KG273500,
Pavir.6KG096600, Pavir.J065000, Pavir.5NG617000, Pavir.9NG643100, Pavir.6KG019400, Pavir.6NG199100, Pavir.1NG350800, Pavir.7NG086100, Pavir.J732900, Pavir.6NG116300, Pavir.3NG044800, Pavir.2NG428100, Pavir.2NG460900, Pavir.4KG350400, Pavir.1KG192100, Pavir.3KG481600, Pavir.9NG451300, Pavir.6KG230600, Pavir.3KG416500, Pavir.8NG233100, Pavir.3KG269200, Pavir.8KG300100, Pavir.8NG253100, Pavir.5NG022900, Pavir.1NG373200,
Pavir.8KG363600, Pavir.5NG343300, Pavir.5NG272000, Pavir.7KG249400, Pavir.6KG246700, Pavir.2KG590200, Pavir.9NG710000, Pavir.2NG563400, Pavir.5NG598300, Pavir.4KG044400, Pavir.9KG299600, Pavir.7NG110900, Pavir.9KG350300, Pavir.2NG228400, Pavir.9KG324000, Pavir.3NG007200, Pavir.1NG159400, Pavir.8NG192500, Pavir.3KG054500, Pavir.9NG610700, Pavir.9NG694300, Pavir.J451000, Pavir.9KG332200, Pavir.1KG270000, Pavir.8KG265100,
Pavir.5KG484700, Pavir.1NG419800, Pavir.4KG071700, Pavir.8KG027000, Pavir.4NG258800, Pavir.6NG193200, Pavir.7NG119100, Pavir.2KG145700, Pavir.2KG464400, Pavir.7NG020500, Pavir.3KG108900, Pavir.4NG115400, Pavir.2NG479600, Pavir.4NG160900, Pavir.7NG006700, Pavir.1NG301000, Pavir.3KG514400, Pavir.3NG089100, Pavir.8NG322000, Pavir.8NG084700, Pavir.J743400, Pavir.1NG159100, Pavir.3NG173100, Pavir.7NG081500, Pavir.7NG361800,
Pavir.8KG365700, Pavir.5KG464100, Pavir.9NG694500, Pavir.2NG559600, Pavir.8KG186300, Pavir.3KG225500, Pavir.1KG413500, Pavir.2NG594500, Pavir.5KG007800, Pavir.4NG328600, Pavir.4KG088300, Pavir.2KG094600, Pavir.7KG110700, Pavir.6NG179700, Pavir.6NG355300, Pavir.3KG237400, Pavir.2KG103100, Pavir.7KG096200, Pavir.2KG160000, Pavir.4NG148100, Pavir.5NG413000, Pavir.J432600, Pavir.3NG157400, Pavir.2KG197800, Pavir.4KG337100,
Pavir.7NG446400, Pavir.5KG056900, Pavir.3KG491500, Pavir.4KG123000, Pavir.3KG064300, Pavir.5NG219000, Pavir.3KG051600, Pavir.6NG177300, Pavir.1NG555700, Pavir.4KG235700, Pavir.1NG015000, Pavir.2NG205700, Pavir.8KG117000, Pavir.5KG086700, Pavir.J472400, Pavir.5KG108300, Pavir.5NG225200, Pavir.2NG088400, Pavir.3KG426400, Pavir.6KG074500, Pavir.4KG346800, Pavir.9NG483300, Pavir.7KG023000, Pavir.2NG282700, Pavir.7KG220200,
Pavir.7KG218800, Pavir.6NG356800, Pavir.9NG378200, Pavir.J685800, Pavir.3KG131000, Pavir.4KG026400, Pavir.J273000, Pavir.1KG466500, Pavir.9NG741300, Pavir.4KG281300, Pavir.2NG513000, Pavir.J161000, Pavir.5NG299300, Pavir.8KG161500, Pavir.6NG067700, Pavir.7NG317500, Pavir.7NG114600, Pavir.6KG405700, Pavir.5KG165700, Pavir.1KG432600, Pavir.4NG086900, Pavir.5KG031200, Pavir.6NG330600, Pavir.9NG551900, Pavir.3KG095200,
Pavir.8KG206100, Pavir.2KG096900, Pavir.J730800, Pavir.6KG248200, Pavir.1KG327700, Pavir.2NG442600, Pavir.3NG185700, Pavir.6NG359400, Pavir.6NG222200, Pavir.4KG163300, Pavir.9NG070100, Pavir.9NG482900, Pavir.1KG450900, Pavir.9NG626200, Pavir.5KG761400, Pavir.7KG199500, Pavir.6NG015400, Pavir.9NG835500, Pavir.9KG470100, Pavir.7KG291700, Pavir.9KG251500, Pavir.J249300, Pavir.5KG290200, Pavir.5KG140300, Pavir.7NG249200,
Pavir.4KG108700, Pavir.6NG283400, Pavir.3KG163200, Pavir.6NG357100, Pavir.5NG222400, Pavir.5KG734300, Pavir.3KG138400, Pavir.4KG087900, Pavir.7NG290500, Pavir.J647800, Pavir.6NG134000, Pavir.1NG069900, Pavir.7KG402500, Pavir.1KG285100, Pavir.4KG292600, Pavir.5NG469800, Pavir.1KG351800, Pavir.1NG498000, Pavir.6NG103400, Pavir.3NG110000, Pavir.2KG110500, Pavir.7NG003600, Pavir.8KG240400, Pavir.8KG372100, Pavir.6NG018300,
Pavir.5NG561700, Pavir.7NG395900, Pavir.1KG546700, Pavir.3NG278600, Pavir.6KG016600, Pavir.5KG704500, Pavir.6KG309100, Pavir.1KG074300, Pavir.6NG145700, Pavir.5NG231000, Pavir.3NG090600, Pavir.3NG306900, Pavir.2NG446100, Pavir.9KG126300, Pavir.3NG164500, Pavir.8KG332600, Pavir.9KG316000, Pavir.6KG370100, Pavir.7KG291600, Pavir.2KG088900, Pavir.9NG026000, Pavir.1KG430700, Pavir.3KG026800, Pavir.9KG123600, Pavir.3NG071700,
Pavir.9NG095100, Pavir.3KG170800, Pavir.6KG277000, Pavir.9NG294000, Pavir.8KG043100, Pavir.9KG623600, Pavir.1NG033200, Pavir.1NG386200, Pavir.4KG335900, Pavir.8KG239700, Pavir.6KG301500, Pavir.4KG120000, Pavir.1NG486300, Pavir.7NG367300, Pavir.4KG238600, Pavir.7KG090300, Pavir.3NG292800, Pavir.2KG419300, Pavir.7NG064700, Pavir.4NG251000, Pavir.1KG200300, Pavir.8NG327600, Pavir.1NG483400, Pavir.5KG354700, Pavir.3NG129200,
Pavir.7KG064400, Pavir.4KG341800, Pavir.5NG263500, Pavir.J601400, Pavir.4KG193500, Pavir.J486300, Pavir.8NG322700, Pavir.5KG079800, Pavir.3NG141400, Pavir.9KG389800, Pavir.1KG534000, Pavir.9NG531600, Pavir.3KG417700, Pavir.6KG398100, Pavir.8KG277600, Pavir.1KG151300, Pavir.8NG223400, Pavir.1KG488300, Pavir.5KG743700, Pavir.2KG521700, Pavir.5NG374900, Pavir.9NG083800, Pavir.7NG239100, Pavir.2KG462100, Pavir.1NG021200,
Pavir.3KG240300, Pavir.9KG288000, Pavir.7NG161500, Pavir.1NG147200, Pavir.3KG137400, Pavir.9NG615500, Pavir.5NG158900, Pavir.9KG484500, Pavir.5KG713000, Pavir.2NG212900, Pavir.2NG215400, Pavir.8KG014300, Pavir.4NG131200, Pavir.8KG373100, Pavir.3KG575600, Pavir.1KG557300, Pavir.3KG256300, Pavir.7NG427700, Pavir.5KG725200, Pavir.4NG284700, Pavir.2NG006500, Pavir.7NG082200, Pavir.1KG122700, Pavir.7NG391100, Pavir.8NG114200,
Pavir.2KG224300, Pavir.5KG773500, Pavir.4NG157600, Pavir.6KG028800, Pavir.9NG049800, Pavir.5NG395900, Pavir.2NG260400, Pavir.2NG101700, Pavir.2NG636300, Pavir.7NG142800, Pavir.1KG404300, Pavir.8KG205200, Pavir.4NG110700, Pavir.5NG117900, Pavir.3NG126400, Pavir.8KG218700, Pavir.1NG448900, Pavir.7NG174100, Pavir.3NG119800, Pavir.6NG005500, Pavir.4KG112800, Pavir.1NG063000, Pavir.6NG133600, Pavir.9NG789400, Pavir.5KG358400,
Pavir.1NG511900, Pavir.5KG332600, Pavir.6NG164600, Pavir.8NG084900, Pavir.6KG417700, Pavir.1KG536100, Pavir.8NG132200, Pavir.9NG456700, Pavir.9NG259800, Pavir.3KG117100, Pavir.7NG260400, Pavir.4NG345800, Pavir.3KG074500, Pavir.8NG325600, Pavir.2KG522600, Pavir.9KG647200, Pavir.5KG632000, Pavir.4NG206800, Pavir.5NG006200, Pavir.4KG208300, Pavir.9NG750400, Pavir.9KG603700, Pavir.3NG199000, Pavir.7KG337900, Pavir.3KG457900,
Pavir.8KG063300, Pavir.8KG233100, Pavir.J604800, Pavir.6KG196000, Pavir.3NG231000, Pavir.8NG289100, Pavir.4NG230600, Pavir.5NG428100, Pavir.5NG244300, Pavir.J537300, Pavir.1NG448400, Pavir.4NG030100, Pavir.3NG173200, Pavir.9NG035000, Pavir.7KG412700, Pavir.8KG256700, Pavir.5KG299000, Pavir.3KG396500, Pavir.7KG050100, Pavir.3NG247100, Pavir.4KG092000, Pavir.1NG211500, Pavir.9KG560600, Pavir.6KG409300, Pavir.9NG473900,
Pavir.3KG515900, Pavir.8KG223500, Pavir.3NG213800, Pavir.9NG835100, Pavir.2NG516800, Pavir.6KG108900, Pavir.3KG283000, Pavir.9NG267900, Pavir.3KG191000, Pavir.3KG034400, Pavir.2KG395300, Pavir.9KG384500, Pavir.1KG217700, Pavir.9NG455200, Pavir.9NG358800, Pavir.6NG087600, Pavir.8KG139800, Pavir.1NG457200, Pavir.9NG466100, Pavir.9KG022800, Pavir.8KG338000, Pavir.3KG533600, Pavir.7NG020600, Pavir.3KG340600, Pavir.9NG814100,
Pavir.8KG167400, Pavir.9KG200300, Pavir.9NG518400, Pavir.1KG250700, Pavir.J656700, Pavir.5NG633200, Pavir.6NG056100, Pavir.8NG048000, Pavir.J305000, Pavir.1NG014200, Pavir.1KG001200, Pavir.J244800, Pavir.2KG025600, Pavir.5NG162600, Pavir.9NG762200, Pavir.5NG126000, Pavir.4KG163200, Pavir.5KG073000, Pavir.2NG215000, Pavir.9KG275800, Pavir.1NG444700, Pavir.4KG349400, Pavir.J102900, Pavir.1NG126200, Pavir.3KG486600,
Pavir.9NG215900, Pavir.3KG310900, Pavir.9NG385600, Pavir.9NG013300, Pavir.J530200, Pavir.4NG051100, Pavir.9NG665100, Pavir.5NG170700, Pavir.8NG154200, Pavir.9NG539900, Pavir.J758900, Pavir.2KG547500, Pavir.2NG558800, Pavir.3KG107200, Pavir.8KG130000, Pavir.7KG107200, Pavir.2KG425000, Pavir.9NG472300, Pavir.6KG046000, Pavir.7NG072800, Pavir.5KG216100, Pavir.6KG060600, Pavir.5NG600000, Pavir.4KG394000, Pavir.3KG436700,
Pavir.5KG009400, Pavir.5KG631100, Pavir.2NG147200, Pavir.4NG143200, Pavir.7KG317300, Pavir.5NG038800, Pavir.2KG021800, Pavir.2KG237100, Pavir.6NG259900, Pavir.4KG309800, Pavir.6NG052500, Pavir.1NG112600, Pavir.7NG219000, Pavir.1KG351700, Pavir.2NG119400, Pavir.2KG470800, Pavir.9NG014200, Pavir.2NG177100, Pavir.2KG539000, Pavir.J746300, Pavir.2NG056100, Pavir.9NG640300, Pavir.J584800, Pavir.1KG446900, Pavir.6KG063000,
Pavir.4KG245400, Pavir.7NG337000, Pavir.5KG750000, Pavir.2KG229600, Pavir.7KG099400, Pavir.9KG383700, Pavir.2NG108000, Pavir.7KG245300, Pavir.9NG391700, Pavir.5KG083500, Pavir.2KG015200, Pavir.5KG282000, Pavir.9NG541100, Pavir.9KG292900, Pavir.5NG589500, Pavir.9NG046400, Pavir.7NG220300, Pavir.4NG126900, Pavir.2KG478100, Pavir.4NG280400, Pavir.9NG018500, Pavir.2NG377400, Pavir.2KG464000, Pavir.4NG247600, Pavir.1KG338200,
Pavir.8KG163800, Pavir.3KG363400, Pavir.5KG005500, Pavir.4NG208600, Pavir.6KG409400, Pavir.3KG285500, Pavir.2KG001000, Pavir.8KG032100, Pavir.8NG132500, Pavir.1KG191700, Pavir.7NG232900, Pavir.7NG073300, Pavir.2KG570900, Pavir.J009200, Pavir.5KG509100, Pavir.5KG439700, Pavir.7KG093500, Pavir.J763300, Pavir.9NG095200, Pavir.7NG146400, Pavir.1KG554300, Pavir.3NG098900, Pavir.3KG112700, Pavir.2KG031700, Pavir.9NG164000,
Pavir.9NG049700, Pavir.4KG069800, Pavir.2KG459700, Pavir.8KG301400, Pavir.4KG048100, Pavir.6KG268900, Pavir.9NG683900, Pavir.4KG139400, Pavir.J308900, Pavir.9KG272900, Pavir.7KG357100, Pavir.5KG446400, Pavir.8NG145400, Pavir.9KG326000, Pavir.5KG272300, Pavir.3KG555700, Pavir.3KG097400, Pavir.1KG052200, Pavir.3KG539100, Pavir.9NG359400, Pavir.6NG197900, Pavir.9NG512200, Pavir.1NG216300, Pavir.5KG061500, Pavir.1KG054500,
Pavir.J189100, Pavir.5NG061400, Pavir.2KG406000, Pavir.1NG091400, Pavir.1KG245100, Pavir.6NG222300, Pavir.3NG095500, Pavir.9NG296000, Pavir.7KG172800, Pavir.J084700, Pavir.1KG002300, Pavir.9NG394400, Pavir.8NG052600, Pavir.1NG445400, Pavir.1KG082700, Pavir.6KG181200, Pavir.3NG218300, Pavir.4KG010100, Pavir.J652800, Pavir.6KG218500, Pavir.1NG031700, Pavir.3NG243600, Pavir.9KG228300, Pavir.5KG763600, Pavir.4KG260500,
Pavir.2NG080100, Pavir.3NG188300, Pavir.1KG119800, Pavir.4NG136300, Pavir.5NG631200, Pavir.1NG392000, Pavir.6NG332000, Pavir.1NG393600, Pavir.J071500, Pavir.5NG611700, Pavir.1KG169500, Pavir.6KG348300, Pavir.4NG328700, Pavir.8KG225500, Pavir.1NG533100, Pavir.1NG052300, Pavir.9KG471900, Pavir.6KG103900, Pavir.7NG420700, Pavir.9KG231800, Pavir.5NG359500, Pavir.2KG154700, Pavir.3KG442300, Pavir.2KG176000, Pavir.7KG088400,
Pavir.7NG177000, Pavir.5KG651400, Pavir.2KG261500, Pavir.5NG088100, Pavir.1KG448800, Pavir.J109500, Pavir.2KG328900, Pavir.1NG277300, Pavir.4NG285100, Pavir.2NG513100, Pavir.4KG026500, Pavir.4KG006600, Pavir.5KG015300, Pavir.4KG068300, Pavir.8KG054600, Pavir.2KG238600, Pavir.8KG137900, Pavir.9NG381800, Pavir.J305800, Pavir.9NG333100, Pavir.2KG147100, Pavir.1NG248300, Pavir.9NG385900, Pavir.8NG052900, Pavir.6NG271700,
Pavir.2NG234400, Pavir.J706000, Pavir.8KG091100, Pavir.2KG159000, Pavir.9KG360500, Pavir.8KG216100, Pavir.9NG476300, Pavir.3KG413900, Pavir.1KG192300, Pavir.9NG735000, Pavir.5NG428500, Pavir.7NG135400, Pavir.2KG348100, Pavir.2NG153800, Pavir.8NG182200, Pavir.1NG100400, Pavir.9KG195300, Pavir.5KG556200, Pavir.J444900, Pavir.8KG116900, Pavir.9NG022200, Pavir.1NG375500, Pavir.5KG041200, Pavir.3KG392100, Pavir.2KG490600,
Pavir.1NG072300, Pavir.1KG533900, Pavir.2NG141400, Pavir.2NG534000, Pavir.2NG530400, Pavir.1KG153900, Pavir.4NG108100, Pavir.6KG226200, Pavir.4KG115000, Pavir.1KG423600, Pavir.8KG213400, Pavir.9KG113000, Pavir.9NG016200, Pavir.9NG250800, Pavir.7NG449300, Pavir.2KG028900, Pavir.3KG558400, Pavir.1NG512000, Pavir.1NG533900, Pavir.2NG249900, Pavir.8KG166600, Pavir.9NG761900, Pavir.1KG075100, Pavir.3NG128900, Pavir.8KG334000,
Pavir.9NG811200, Pavir.7KG364300, Pavir.2NG394500, Pavir.8KG079600, Pavir.5NG448100, Pavir.J192400, Pavir.2KG205300, Pavir.1KG134900, Pavir.3KG226200, Pavir.3NG283800, Pavir.6NG137100, Pavir.J716700, Pavir.2NG523100, Pavir.9NG060500, Pavir.9NG065300, Pavir.7KG177200, Pavir.2KG441000, Pavir.1KG218900, Pavir.9NG542300, Pavir.6NG212700, Pavir.3NG090100, Pavir.5KG256200, Pavir.9NG421600, Pavir.3KG408800, Pavir.7KG105100,
Pavir.9NG653700, Pavir.5KG542400, Pavir.7NG363800, Pavir.1KG179700, Pavir.7NG339900, Pavir.3KG161400, Pavir.5NG482600, Pavir.3KG259500, Pavir.2NG400500, Pavir.8NG248300, Pavir.7KG279000, Pavir.9NG360000, Pavir.8NG186800, Pavir.1NG118000, Pavir.5KG507000, Pavir.5NG584800, Pavir.1KG467800, Pavir.4NG099800, Pavir.2KG292100, Pavir.7KG132200, Pavir.J401000, Pavir.2NG004400, Pavir.5NG570300, Pavir.9NG420600, Pavir.5KG717600,
Pavir.9KG009800, Pavir.8KG320500, Pavir.5NG236800, Pavir.3KG109000, Pavir.6KG360300, Pavir.8NG273500, Pavir.2KG571000, Pavir.5NG248400, Pavir.1KG064200, Pavir.5KG653000, Pavir.9KG286900, Pavir.5NG245700, Pavir.J763200, Pavir.3KG190700, Pavir.9NG477200, Pavir.5NG377100, Pavir.3KG387300, Pavir.J668300, Pavir.4KG313400, Pavir.9NG316900, Pavir.5NG013500, Pavir.1NG339300, Pavir.5NG008800, Pavir.8NG337200, Pavir.1NG515200,
Pavir.9NG287700, Pavir.2NG203900, Pavir.1NG070000, Pavir.9NG466000, Pavir.2KG325800, Pavir.J209400, Pavir.1KG446000, Pavir.1NG022400, Pavir.6NG101500, Pavir.4NG089500, Pavir.4NG147400, Pavir.5NG375100, Pavir.1KG102400, Pavir.2NG538200, Pavir.J277500, Pavir.1KG415100, Pavir.9NG590200, Pavir.7KG390600, Pavir.1NG159300, Pavir.1KG416200, Pavir.9NG520400, Pavir.3NG220100, Pavir.2KG077500, Pavir.2NG470700, Pavir.7KG378800,
Pavir.4NG197100, Pavir.8KG080200, Pavir.3NG213600, Pavir.5NG463500, Pavir.7KG253600, Pavir.7KG051900, Pavir.5NG020300, Pavir.9NG357000, Pavir.2NG443000, Pavir.9KG554800, Pavir.2KG228900, Pavir.6KG221700, Pavir.3NG031600, Pavir.2KG186700, Pavir.9NG525200, Pavir.2NG228500, Pavir.3KG533500, Pavir.5KG254900, Pavir.J475300, Pavir.8KG163100, Pavir.5NG029200, Pavir.6KG077200, Pavir.9NG514200, Pavir.2KG396300, Pavir.4KG127800,
Pavir.J685000, Pavir.1KG506300, Pavir.6NG183000, Pavir.4KG226100, Pavir.2KG185000, Pavir.9NG034900, Pavir.9KG297500, Pavir.5KG346100, Pavir.6KG199800, Pavir.8NG345700, Pavir.4KG405400, Pavir.5NG525200, Pavir.5KG415300, Pavir.1KG137300, Pavir.1NG393500, Pavir.2NG135900, Pavir.5KG456300, Pavir.8KG087900, Pavir.9NG051300, Pavir.4NG176200, Pavir.1NG347200, Pavir.9NG483400, Pavir.7KG270300, Pavir.2KG548300, Pavir.5KG087000,
Pavir.4KG040900, Pavir.J045100, Pavir.6KG325700, Pavir.J508200, Pavir.3NG200200, Pavir.2NG240400, Pavir.6NG005400, Pavir.8KG307500, Pavir.3KG558500, Pavir.9NG838300, Pavir.5KG386000, Pavir.3NG077800, Pavir.2NG461000, Pavir.3KG486700, Pavir.3NG310600, Pavir.6KG369100, Pavir.3KG260100, Pavir.1KG184500, Pavir.5KG326400, Pavir.8NG202800, Pavir.2NG410700, Pavir.1NG536100, Pavir.9KG572300, Pavir.2KG022600, Pavir.2NG065400,
Pavir.3NG228700, Pavir.3KG497300, Pavir.5KG622300, Pavir.7NG206300, Pavir.5KG171000, Pavir.3KG510300, Pavir.1NG286200, Pavir.4NG337600, Pavir.6KG274500, Pavir.6NG215200, Pavir.3KG457800, Pavir.5NG289600, Pavir.3NG106700, Pavir.8NG192900, Pavir.9NG527300, Pavir.3KG046400, Pavir.1NG135600, Pavir.1NG532800, Pavir.9KG434400, Pavir.3NG263600, Pavir.9KG275400, Pavir.5NG552700, Pavir.2KG100800, Pavir.9NG562200, Pavir.3KG397300,
Pavir.5KG266100, Pavir.2NG355400, Pavir.2KG011000, Pavir.9NG125000, Pavir.J269200, Pavir.5NG633100, Pavir.6NG046300, Pavir.1KG265000, Pavir.2KG559500, Pavir.1NG107300, Pavir.8NG321100, Pavir.3KG561100, Pavir.5NG019000, Pavir.9NG503900, Pavir.3NG141800, Pavir.5NG191400, Pavir.3KG010000, Pavir.1KG048500, Pavir.3KG162200, Pavir.7KG181300, Pavir.8KG153700, Pavir.6NG315600, Pavir.6NG127800, Pavir.6NG111300, Pavir.6KG074300,
Pavir.4KG149400

Regulon: Pavir.7NG317000 targets
